Protein export - Desulfurobacterium thermolithotrophum
KEGG pathway dte03060
Organism: Desulfurobacterium thermolithotrophum (Prokaryotes > Bacteria > Aquificota > Desulfurobacterium)
Derived from the reference map by orthology, which does not show that the pathway is active here.
Only part of this genome's gene assignments is listed here.
Class: Genetic Information Processing > Folding, sorting and degradation

Genes:
Dester_1022: Arsenite-transporting ATPase [K01551; EC 7.3.2.7, 7.3.-.-]
Dester_0542: Protein translocase subunit secA [K03070; EC 7.4.2.8]
Dester_0075: signal peptidase I [K03100; EC 3.4.21.89]
Dester_0862: Lipoprotein signal peptidase [K03101; EC 3.4.23.36]
Dester_0132: signal recognition particle protein [K03106; EC 3.6.5.4]
